A KEGG organism pathway
Organism: Deinococcus maricopensis (Prokaryotes > Bacteria > Deinococcota > Deinococcus)
Projected from a reference pathway through KEGG orthologs, so not all of it need apply to this organism.

Reactions
- 4-Methylcatechol => 2-Hydroxy-5-methyl-cis,cis-muconic semialdehyde. 4-Methylcatechol + Oxygen <=> 2-Hydroxy-5-methyl-cis,cis-muconic semialdehyde (R05295, EC 1.13.11.2). Catalysed by catechol 2,3-dioxygenase: Deima_0323.
- 2,3-Dihydroxytoluene => 2-Hydroxy-6-keto-2,4-heptadienoate. 2,3-Dihydroxytoluene + Oxygen <=> 2-Hydroxy-6-keto-2,4-heptadienoate (R04089, EC 1.13.11.2). Catalysed by catechol 2,3-dioxygenase: Deima_0323.

This pathway is Xylene degradation - Deinococcus maricopensis.
KEGG pathway dmr00622
Class: Metabolism > Xenobiotics biodegradation and metabolism
